A KEGG organism pathway
Organism: Garra rufa (doctor fish) (Eukaryotes > Animals > Fishes > Cypriniformes) (part 3 of 4)
Projected from a reference pathway through KEGG orthologs, so not all of it need apply to this organism.

## Genes
  141285644: U5 spliceosomal RNA [K14279]
  141285645: U5 spliceosomal RNA [K14279]
  141285646: U5 spliceosomal RNA [K14279]
  141285648: U5 spliceosomal RNA [K14279]
  141285649: U5 spliceosomal RNA [K14279]
  141285650: U5 spliceosomal RNA [K14279]
  141285651: U5 spliceosomal RNA [K14279]
  141285652: U5 spliceosomal RNA [K14279]
  141285653: U5 spliceosomal RNA [K14279]
  141285654: U5 spliceosomal RNA [K14279]
  141285655: U5 spliceosomal RNA [K14279]
  141285656: U5 spliceosomal RNA [K14279]
  141285657: U5 spliceosomal RNA [K14279]
  141285659: U5 spliceosomal RNA [K14279]
  141285660: U5 spliceosomal RNA [K14279]
  141285661: U5 spliceosomal RNA [K14279]
  141285662: U5 spliceosomal RNA [K14279]
  141285663: U5 spliceosomal RNA [K14279]
  141285664: U5 spliceosomal RNA [K14279]
  141285665: U5 spliceosomal RNA [K14279]
  141285666: U5 spliceosomal RNA [K14279]
  141285667: U5 spliceosomal RNA [K14279]
  141285668: U5 spliceosomal RNA [K14279]
  141285670: U5 spliceosomal RNA [K14279]
  141285671: U5 spliceosomal RNA [K14279]
  141285672: U5 spliceosomal RNA [K14279]
  141285673: U5 spliceosomal RNA [K14279]
  141285674: U5 spliceosomal RNA [K14279]
  141285675: U5 spliceosomal RNA [K14279]
  141285676: U5 spliceosomal RNA [K14279]
  141285677: U5 spliceosomal RNA [K14279]
  141285678: U5 spliceosomal RNA [K14279]
  141285679: U5 spliceosomal RNA [K14279]
  141285681: U5 spliceosomal RNA [K14279]
  141285682: U5 spliceosomal RNA [K14279]
  141285683: U5 spliceosomal RNA [K14279]
  141285684: U5 spliceosomal RNA [K14279]
  141285685: U5 spliceosomal RNA [K14279]
  141285687: U5 spliceosomal RNA [K14279]
  141285688: U5 spliceosomal RNA [K14279]
  141285689: U5 spliceosomal RNA [K14279]
  141285690: U5 spliceosomal RNA [K14279]
  141285692: U5 spliceosomal RNA [K14279]
  141285693: U5 spliceosomal RNA [K14279]
  141285694: U5 spliceosomal RNA [K14279]
  141285695: U5 spliceosomal RNA [K14279]
  141285696: U5 spliceosomal RNA [K14279]
  141285697: U5 spliceosomal RNA [K14279]
  141285698: U5 spliceosomal RNA [K14279]
  141285699: U5 spliceosomal RNA [K14279]
  141285700: U5 spliceosomal RNA [K14279]
  141285701: U5 spliceosomal RNA [K14279]
  141285703: U5 spliceosomal RNA [K14279]
  141285704: U5 spliceosomal RNA [K14279]
  141285705: U5 spliceosomal RNA [K14279]
  141285706: U5 spliceosomal RNA [K14279]
  141285707: U5 spliceosomal RNA [K14279]
  141285708: U5 spliceosomal RNA [K14279]
  141285709: U5 spliceosomal RNA [K14279]
  141285710: U5 spliceosomal RNA [K14279]
  141285711: U5 spliceosomal RNA [K14279]
  141285712: U5 spliceosomal RNA [K14279]
  141285714: U5 spliceosomal RNA [K14279]
  141285715: U5 spliceosomal RNA [K14279]
  141285716: U5 spliceosomal RNA [K14279]
  141285717: U5 spliceosomal RNA [K14279]
  141285718: U5 spliceosomal RNA [K14279]
  141285719: U5 spliceosomal RNA [K14279]
  141285720: U5 spliceosomal RNA [K14279]
  141285721: U5 spliceosomal RNA [K14279]
  141285722: U5 spliceosomal RNA [K14279]
  141285723: U5 spliceosomal RNA [K14279]
  141285725: U5 spliceosomal RNA [K14279]
  141285726: U5 spliceosomal RNA [K14279]
  141285727: U5 spliceosomal RNA [K14279]
  141285728: U5 spliceosomal RNA [K14279]
  141285729: U5 spliceosomal RNA [K14279]
  141285730: U5 spliceosomal RNA [K14279]
  141285731: U5 spliceosomal RNA [K14279]
  141285732: U5 spliceosomal RNA [K14279]
  141285733: U5 spliceosomal RNA [K14279]
  141285734: U5 spliceosomal RNA [K14279]
  141285736: U5 spliceosomal RNA [K14279]
  141285738: U5 spliceosomal RNA [K14279]
  141285739: U5 spliceosomal RNA [K14279]
  141285740: U5 spliceosomal RNA [K14279]
  141285741: U5 spliceosomal RNA [K14279]
  141285742: U5 spliceosomal RNA [K14279]
  141285743: U5 spliceosomal RNA [K14279]
  141285744: U5 spliceosomal RNA [K14279]
  141286808: U5 spliceosomal RNA [K14279]
  141286816: U5 spliceosomal RNA [K14279]
  141286822: U5 spliceosomal RNA [K14279]
  141286828: U5 spliceosomal RNA [K14279]
  141286842: U5 spliceosomal RNA [K14279]
  141286847: U5 spliceosomal RNA [K14279]
  141286852: U5 spliceosomal RNA [K14279]
  141286860: U5 spliceosomal RNA [K14279]
  141286867: U5 spliceosomal RNA [K14279]
  141286874: U5 spliceosomal RNA [K14279]
  141286881: U5 spliceosomal RNA [K14279]
  141286888: U5 spliceosomal RNA [K14279]
  141286895: U5 spliceosomal RNA [K14279]
  141286896: U5 spliceosomal RNA [K14279]
  141286908: U5 spliceosomal RNA [K14279]
  141286913: U5 spliceosomal RNA [K14279]
  141286920: U5 spliceosomal RNA [K14279]
  141286927: U5 spliceosomal RNA [K14279]
  141286934: U5 spliceosomal RNA [K14279]
  141286946: U5 spliceosomal RNA [K14279]
  141286953: U5 spliceosomal RNA [K14279]
  141286960: U5 spliceosomal RNA [K14279]
  141286967: U5 spliceosomal RNA [K14279]
  141286975: U5 spliceosomal RNA [K14279]
  141286986: U5 spliceosomal RNA [K14279]
  141286994: U5 spliceosomal RNA [K14279]
  141287000: U5 spliceosomal RNA [K14279]
  141287008: U5 spliceosomal RNA [K14279]
  141287015: U5 spliceosomal RNA [K14279]
  141287022: U5 spliceosomal RNA [K14279]
  141287026: U5 spliceosomal RNA [K14279]
  141287030: U5 spliceosomal RNA [K14279]
  141287035: U5 spliceosomal RNA [K14279]
  141287043: U5 spliceosomal RNA [K14279]
  141287058: U5 spliceosomal RNA [K14279]
  141287063: U5 spliceosomal RNA [K14279]
  141287070: U5 spliceosomal RNA [K14279]
  141287078: U5 spliceosomal RNA [K14279]
  141287085: U5 spliceosomal RNA [K14279]
  141287094: U5 spliceosomal RNA [K14279]
  141287101: U5 spliceosomal RNA [K14279]
  141287108: U5 spliceosomal RNA [K14279]
  141287115: U5 spliceosomal RNA [K14279]
  141287122: U5 spliceosomal RNA [K14279]
  141287135: U5 spliceosomal RNA [K14279]
  141287142: U5 spliceosomal RNA [K14279]
  141287150: U5 spliceosomal RNA [K14279]
  141287154: U5 spliceosomal RNA [K14279]
  141287161: U5 spliceosomal RNA [K14279]
  141287169: U5 spliceosomal RNA [K14279]
  141287176: U5 spliceosomal RNA [K14279]
  141287183: U5 spliceosomal RNA [K14279]
  141287190: U5 spliceosomal RNA [K14279]
  141287197: U5 spliceosomal RNA [K14279]
  141287211: U5 spliceosomal RNA [K14279]
  141287218: U5 spliceosomal RNA [K14279]
  141287225: U5 spliceosomal RNA [K14279]
  141287231: U5 spliceosomal RNA [K14279]
  141287239: U5 spliceosomal RNA [K14279]
  141287246: U5 spliceosomal RNA [K14279]
  141287252: U5 spliceosomal RNA [K14279]
  141287259: U5 spliceosomal RNA [K14279]
  141287266: U5 spliceosomal RNA [K14279]
  141287273: U5 spliceosomal RNA [K14279]
  141287287: U5 spliceosomal RNA [K14279]
  141287293: U5 spliceosomal RNA [K14279]
  141287301: U5 spliceosomal RNA [K14279]
  141287308: U5 spliceosomal RNA [K14279]
  141287316: U5 spliceosomal RNA [K14279]
  141287322: U5 spliceosomal RNA [K14279]
  141287329: U5 spliceosomal RNA [K14279]
  141287335: U5 spliceosomal RNA [K14279]
  141287342: U5 spliceosomal RNA [K14279]
  141287350: U5 spliceosomal RNA [K14279]
  141287362: U5 spliceosomal RNA [K14279]
  141287368: U5 spliceosomal RNA [K14279]
  141287373: U5 spliceosomal RNA [K14279]
  141287380: U5 spliceosomal RNA [K14279]
  141287384: U5 spliceosomal RNA [K14279]
  141287388: U5 spliceosomal RNA [K14279]
  141287396: U5 spliceosomal RNA [K14279]
  141287399: U5 spliceosomal RNA [K14279]
  141287404: U5 spliceosomal RNA [K14279]
  141287412: U5 spliceosomal RNA [K14279]
  141287425: U5 spliceosomal RNA [K14279]
  141287432: U5 spliceosomal RNA [K14279]
  141287439: U5 spliceosomal RNA [K14279]
  141287445: U5 spliceosomal RNA [K14279]
  141287453: U5 spliceosomal RNA [K14279]
  141287461: U5 spliceosomal RNA [K14279]
  141287468: U5 spliceosomal RNA [K14279]
  141287473: U5 spliceosomal RNA [K14279]
  141287477: U5 spliceosomal RNA [K14279]
  141287484: U5 spliceosomal RNA [K14279]
  141287497: U5 spliceosomal RNA [K14279]
  141287502: U5 spliceosomal RNA [K14279]
  141287509: U5 spliceosomal RNA [K14279]
  141287516: U5 spliceosomal RNA [K14279]
  141287521: U5 spliceosomal RNA [K14279]
  141287529: U5 spliceosomal RNA [K14279]
  141287537: U5 spliceosomal RNA [K14279]
  141287541: U5 spliceosomal RNA [K14279]
  141287548: U5 spliceosomal RNA [K14279]
  141287556: U5 spliceosomal RNA [K14279]
  141287569: U5 spliceosomal RNA [K14279]
  141287575: U5 spliceosomal RNA [K14279]
  141287582: U5 spliceosomal RNA [K14279]
  141287589: U5 spliceosomal RNA [K14279]
  141287597: U5 spliceosomal RNA [K14279]
  141287605: U5 spliceosomal RNA [K14279]
  141287612: U5 spliceosomal RNA [K14279]
  141287619: U5 spliceosomal RNA [K14279]
  141287627: U5 spliceosomal RNA [K14279]
  141287633: U5 spliceosomal RNA [K14279]
  141287647: U5 spliceosomal RNA [K14279]
  141287655: U5 spliceosomal RNA [K14279]
  141287661: U5 spliceosomal RNA [K14279]
  141287669: U5 spliceosomal RNA [K14279]
  141287675: U5 spliceosomal RNA [K14279]
  141287690: U5 spliceosomal RNA [K14279]
  141287698: U5 spliceosomal RNA [K14279]
  141287705: U5 spliceosomal RNA [K14279]
  141287713: U5 spliceosomal RNA [K14279]
  141287721: U5 spliceosomal RNA [K14279]
  141287736: U5 spliceosomal RNA [K14279]
  141287744: U5 spliceosomal RNA [K14279]
  141287751: U5 spliceosomal RNA [K14279]
  141287759: U5 spliceosomal RNA [K14279]
  141287767: U5 spliceosomal RNA [K14279]
  141287774: U5 spliceosomal RNA [K14279]
  141287782: U5 spliceosomal RNA [K14279]
  141287790: U5 spliceosomal RNA [K14279]
  141287797: U5 spliceosomal RNA [K14279]
  141287803: U5 spliceosomal RNA [K14279]
  141287823: U5 spliceosomal RNA [K14279]
  141287834: U5 spliceosomal RNA [K14279]
  141287842: U5 spliceosomal RNA [K14279]
  141287848: U5 spliceosomal RNA [K14279]
  141287855: U5 spliceosomal RNA [K14279]
  141287861: U5 spliceosomal RNA [K14279]
  141287868: U5 spliceosomal RNA [K14279]
  141287870: U5 spliceosomal RNA [K14279]
  141287877: U5 spliceosomal RNA [K14279]
  141287884: U5 spliceosomal RNA [K14279]
  141287898: U5 spliceosomal RNA [K14279]
  141287906: U5 spliceosomal RNA [K14279]
  141287911: U5 spliceosomal RNA [K14279]
  141287918: U5 spliceosomal RNA [K14279]
  141287924: U5 spliceosomal RNA [K14279]
  141287928: U5 spliceosomal RNA [K14279]
  141287932: U5 spliceosomal RNA [K14279]
  141287936: U5 spliceosomal RNA [K14279]
  141287941: U5 spliceosomal RNA [K14279]
  141287946: U5 spliceosomal RNA [K14279]
  141287959: U5 spliceosomal RNA [K14279]
  141287964: U5 spliceosomal RNA [K14279]
  141287969: U5 spliceosomal RNA [K14279]
  141287975: U5 spliceosomal RNA [K14279]
  141287982: U5 spliceosomal RNA [K14279]
  141287989: U5 spliceosomal RNA [K14279]
  141287994: U5 spliceosomal RNA [K14279]
  141288001: U5 spliceosomal RNA [K14279]
  141288007: U5 spliceosomal RNA [K14279]
  141288013: U5 spliceosomal RNA [K14279]
  141288024: U5 spliceosomal RNA [K14279]
  141288032: U5 spliceosomal RNA [K14279]
  141288040: U5 spliceosomal RNA [K14279]
  141288047: U5 spliceosomal RNA [K14279]
  141288055: U5 spliceosomal RNA [K14279]
  141288063: U5 spliceosomal RNA [K14279]
  141288070: U5 spliceosomal RNA [K14279]
  141288077: U5 spliceosomal RNA [K14279]
  141288084: U5 spliceosomal RNA [K14279]
  141288090: U5 spliceosomal RNA [K14279]
  141288106: U5 spliceosomal RNA [K14279]
  141288110: U5 spliceosomal RNA [K14279]
  141288117: U5 spliceosomal RNA [K14279]
  141288124: U5 spliceosomal RNA [K14279]
  141288129: U5 spliceosomal RNA [K14279]
  141288137: U5 spliceosomal RNA [K14279]
  141288145: U5 spliceosomal RNA [K14279]
  141288152: U5 spliceosomal RNA [K14279]
  141288160: U5 spliceosomal RNA [K14279]
  141288168: U5 spliceosomal RNA [K14279]
  141288181: U5 spliceosomal RNA [K14279]
  141288187: U5 spliceosomal RNA [K14279]
  141288192: U5 spliceosomal RNA [K14279]
  141288199: U5 spliceosomal RNA [K14279]
  141288205: U5 spliceosomal RNA [K14279]
  141288211: U5 spliceosomal RNA [K14279]
  141288218: U5 spliceosomal RNA [K14279]
  141288224: U5 spliceosomal RNA [K14279]
  141288231: U5 spliceosomal RNA [K14279]
  141288237: U5 spliceosomal RNA [K14279]
  141288247: U5 spliceosomal RNA [K14279]
  141288254: U5 spliceosomal RNA [K14279]
  141288261: U5 spliceosomal RNA [K14279]
  141288268: U5 spliceosomal RNA [K14279]
  141288274: U5 spliceosomal RNA [K14279]
  141288280: U5 spliceosomal RNA [K14279]
  141288287: U5 spliceosomal RNA [K14279]
  141288293: U5 spliceosomal RNA [K14279]
  141288300: U5 spliceosomal RNA [K14279]
  141288305: U5 spliceosomal RNA [K14279]
  141288318: U5 spliceosomal RNA [K14279]
  141288324: U5 spliceosomal RNA [K14279]
  141288331: U5 spliceosomal RNA [K14279]
  141288338: U5 spliceosomal RNA [K14279]
  141288345: U5 spliceosomal RNA [K14279]
  141288351: U5 spliceosomal RNA [K14279]
  141288357: U5 spliceosomal RNA [K14279]
  141288365: U5 spliceosomal RNA [K14279]
  141288371: U5 spliceosomal RNA [K14279]
  141288378: U5 spliceosomal RNA [K14279]
  141288390: U5 spliceosomal RNA [K14279]
  141288393: U5 spliceosomal RNA [K14279]
  141288397: U5 spliceosomal RNA [K14279]
  141288405: U5 spliceosomal RNA [K14279]
  141288411: U5 spliceosomal RNA [K14279]
  141288424: U5 spliceosomal RNA [K14279]
  141288432: U5 spliceosomal RNA [K14279]
  141288439: U5 spliceosomal RNA [K14279]
  141288444: U5 spliceosomal RNA [K14279]
  141288449: U5 spliceosomal RNA [K14279]
  141288459: U5 spliceosomal RNA [K14279]
  141288464: U5 spliceosomal RNA [K14279]
  141288470: U5 spliceosomal RNA [K14279]
  141288477: U5 spliceosomal RNA [K14279]
  141288482: U5 spliceosomal RNA [K14279]
  141288489: U5 spliceosomal RNA [K14279]
  141288497: U5 spliceosomal RNA [K14279]
  141288504: U5 spliceosomal RNA [K14279]
  141288511: U5 spliceosomal RNA [K14279]
  141288518: U5 spliceosomal RNA [K14279]
  141288532: U5 spliceosomal RNA [K14279]
  141288538: U5 spliceosomal RNA [K14279]
  141288544: U5 spliceosomal RNA [K14279]
  141288550: U5 spliceosomal RNA [K14279]
  141288558: U5 spliceosomal RNA [K14279]
  141288564: U5 spliceosomal RNA [K14279]
  141288569: U5 spliceosomal RNA [K14279]
  141288576: U5 spliceosomal RNA [K14279]
  141288584: U5 spliceosomal RNA [K14279]
  141288591: U5 spliceosomal RNA [K14279]
  141288605: U5 spliceosomal RNA [K14279]
  141288612: U5 spliceosomal RNA [K14279]
  141288617: U5 spliceosomal RNA [K14279]
  141288624: U5 spliceosomal RNA [K14279]
  141288632: U5 spliceosomal RNA [K14279]
  141288640: U5 spliceosomal RNA [K14279]
  141288647: U5 spliceosomal RNA [K14279]
  141288655: U5 spliceosomal RNA [K14279]
  141288662: U5 spliceosomal RNA [K14279]
  141288668: U5 spliceosomal RNA [K14279]
  141288680: U5 spliceosomal RNA [K14279]
  141288688: U5 spliceosomal RNA [K14279]
  141288696: U5 spliceosomal RNA [K14279]
  141288701: U5 spliceosomal RNA [K14279]
  141288708: U5 spliceosomal RNA [K14279]
  141288715: U5 spliceosomal RNA [K14279]
  141288719: U5 spliceosomal RNA [K14279]
  141288725: U5 spliceosomal RNA [K14279]
  141288733: U5 spliceosomal RNA [K14279]
  141288740: U5 spliceosomal RNA [K14279]
  141288753: U5 spliceosomal RNA [K14279]
  141288761: U5 spliceosomal RNA [K14279]
  141288768: U5 spliceosomal RNA [K14279]
  141288775: U5 spliceosomal RNA [K14279]
  141288779: U5 spliceosomal RNA [K14279]
  141288792: U5 spliceosomal RNA [K14279]
  141288800: U5 spliceosomal RNA [K14279]
  141288808: U5 spliceosomal RNA [K14279]
  141288815: U5 spliceosomal RNA [K14279]
  141288822: U5 spliceosomal RNA [K14279]
  141288835: U5 spliceosomal RNA [K14279]
  141288841: U5 spliceosomal RNA [K14279]
  141288849: U5 spliceosomal RNA [K14279]
  141288853: U5 spliceosomal RNA [K14279]
  141288860: U5 spliceosomal RNA [K14279]
  141288867: U5 spliceosomal RNA [K14279]
  141288868: U5 spliceosomal RNA [K14279]
  141288869: U5 spliceosomal RNA [K14279]
  141288871: U5 spliceosomal RNA [K14279]
  141288872: U5 spliceosomal RNA [K14279]
  141288885: U5 spliceosomal RNA [K14279]
  141288892: U5 spliceosomal RNA [K14279]
  141288898: U5 spliceosomal RNA [K14279]
  141288906: U5 spliceosomal RNA [K14279]
  141288914: U5 spliceosomal RNA [K14279]
  141288919: U5 spliceosomal RNA [K14279]
  141288925: U5 spliceosomal RNA [K14279]
  141288932: U5 spliceosomal RNA [K14279]
  141288939: U5 spliceosomal RNA [K14279]
  141288943: U5 spliceosomal RNA [K14279]
  141288959: U5 spliceosomal RNA [K14279]
  141288967: U5 spliceosomal RNA [K14279]
  141288973: U5 spliceosomal RNA [K14279]
  141288980: U5 spliceosomal RNA [K14279]
  141288987: U5 spliceosomal RNA [K14279]
  141288992: U5 spliceosomal RNA [K14279]
  141288998: U5 spliceosomal RNA [K14279]
  141289006: U5 spliceosomal RNA [K14279]
  141289014: U5 spliceosomal RNA [K14279]
  141289021: U5 spliceosomal RNA [K14279]
  141289035: U5 spliceosomal RNA [K14279]
  141289041: U5 spliceosomal RNA [K14279]
  141289046: U5 spliceosomal RNA [K14279]
  141289056: U5 spliceosomal RNA [K14279]
  141289067: U5 spliceosomal RNA [K14279]
  141289079: U5 spliceosomal RNA [K14279]
  141289090: U5 spliceosomal RNA [K14279]
  141289101: U5 spliceosomal RNA [K14279]
  141289112: U5 spliceosomal RNA [K14279]
  141289123: U5 spliceosomal RNA [K14279]
  141289139: U5 spliceosomal RNA [K14279]
  141289145: U5 spliceosomal RNA [K14279]
  141289151: U5 spliceosomal RNA [K14279]
  141289156: U5 spliceosomal RNA [K14279]
  141289163: U5 spliceosomal RNA [K14279]
  141289176: U5 spliceosomal RNA [K14279]
  141289184: U5 spliceosomal RNA [K14279]
  141289190: U5 spliceosomal RNA [K14279]
  141289200: U5 spliceosomal RNA [K14279]
  141289206: U5 spliceosomal RNA [K14279]
  141289217: U5 spliceosomal RNA [K14279]
  141289225: U5 spliceosomal RNA [K14279]
  141289231: U5 spliceosomal RNA [K14279]
  141289238: U5 spliceosomal RNA [K14279]
  141289246: U5 spliceosomal RNA [K14279]
  141289250: U5 spliceosomal RNA [K14279]
  141289258: U5 spliceosomal RNA [K14279]
  141289265: U5 spliceosomal RNA [K14279]
  141289269: U5 spliceosomal RNA [K14279]
  141289270: U5 spliceosomal RNA [K14279]
  141289273: U5 spliceosomal RNA [K14279]
  141289280: U5 spliceosomal RNA [K14279]
  141289285: U5 spliceosomal RNA [K14279]
  141289292: U5 spliceosomal RNA [K14279]
  141289300: U5 spliceosomal RNA [K14279]
  141289306: U5 spliceosomal RNA [K14279]
  141289313: U5 spliceosomal RNA [K14279]
  141289319: U5 spliceosomal RNA [K14279]
  141289325: U5 spliceosomal RNA [K14279]
  141289333: U5 spliceosomal RNA [K14279]
  141289348: U5 spliceosomal RNA [K14279]
  141289355: U5 spliceosomal RNA [K14279]
  141289363: U5 spliceosomal RNA [K14279]
  141289369: U5 spliceosomal RNA [K14279]
  141289377: U5 spliceosomal RNA [K14279]
  141289386: U5 spliceosomal RNA [K14279]
  141289392: U5 spliceosomal RNA [K14279]
  141289400: U5 spliceosomal RNA [K14279]
  141289408: U5 spliceosomal RNA [K14279]
  141289414: U5 spliceosomal RNA [K14279]
  141289430: U5 spliceosomal RNA [K14279]
  141289437: U5 spliceosomal RNA [K14279]
  141289444: U5 spliceosomal RNA [K14279]
  141289452: U5 spliceosomal RNA [K14279]
  141289457: U5 spliceosomal RNA [K14279]
  141289461: U5 spliceosomal RNA [K14279]
  141289468: U5 spliceosomal RNA [K14279]
  141289473: U5 spliceosomal RNA [K14279]
  141289480: U5 spliceosomal RNA [K14279]
  141289488: U5 spliceosomal RNA [K14279]
  141289499: U5 spliceosomal RNA [K14279]
  141289504: U5 spliceosomal RNA [K14279]
  141289512: U5 spliceosomal RNA [K14279]
  141289518: U5 spliceosomal RNA [K14279]
  141289524: U5 spliceosomal RNA [K14279]
  141289531: U5 spliceosomal RNA [K14279]
  141289537: U5 spliceosomal RNA [K14279]
  141289543: U5 spliceosomal RNA [K14279]
  141289550: U5 spliceosomal RNA [K14279]
  141289557: U5 spliceosomal RNA [K14279]
  141289563: U5 spliceosomal RNA [K14279]
  141289564: U5 spliceosomal RNA [K14279]
  141289571: U5 spliceosomal RNA [K14279]
  141289577: U5 spliceosomal RNA [K14279]
  141289583: U5 spliceosomal RNA [K14279]
  141289588: U5 spliceosomal RNA [K14279]
  141289595: U5 spliceosomal RNA [K14279]
  141289599: U5 spliceosomal RNA [K14279]
  141289605: U5 spliceosomal RNA [K14279]
  141289610: U5 spliceosomal RNA [K14279]
  141289623: U5 spliceosomal RNA [K14279]
  141289629: U5 spliceosomal RNA [K14279]
  141289637: U5 spliceosomal RNA [K14279]
  141289642: U5 spliceosomal RNA [K14279]
  141289648: U5 spliceosomal RNA [K14279]
  141289656: U5 spliceosomal RNA [K14279]
  141289662: U5 spliceosomal RNA [K14279]
  141289669: U5 spliceosomal RNA [K14279]
  141289676: U5 spliceosomal RNA [K14279]
  141289680: U5 spliceosomal RNA [K14279]
  141289691: U5 spliceosomal RNA [K14279]
  141289698: U5 spliceosomal RNA [K14279]
  141289700: U5 spliceosomal RNA [K14279]
  141289708: U5 spliceosomal RNA [K14279]
  141289714: U5 spliceosomal RNA [K14279]
  141289721: U5 spliceosomal RNA [K14279]
  141289725: U5 spliceosomal RNA [K14279]
  141289732: U5 spliceosomal RNA [K14279]
  141289739: U5 spliceosomal RNA [K14279]
  141289743: U5 spliceosomal RNA [K14279]
  141289758: U5 spliceosomal RNA [K14279]
  141289766: U5 spliceosomal RNA [K14279]
  141289771: U5 spliceosomal RNA [K14279]
  141289777: U5 spliceosomal RNA [K14279]
  141289783: U5 spliceosomal RNA [K14279]
  141289787: U5 spliceosomal RNA [K14279]
  141289793: U5 spliceosomal RNA [K14279]
  141289800: U5 spliceosomal RNA [K14279]
  141289807: U5 spliceosomal RNA [K14279]
  141289815: U5 spliceosomal RNA [K14279]
  141289827: U5 spliceosomal RNA [K14279]
  141289833: U5 spliceosomal RNA [K14279]
  141289839: U5 spliceosomal RNA [K14279]
  141289848: U5 spliceosomal RNA [K14279]
  141289854: U5 spliceosomal RNA [K14279]
  141289869: U5 spliceosomal RNA [K14279]
  141289873: U5 spliceosomal RNA [K14279]
  141289878: U5 spliceosomal RNA [K14279]
  141289885: U5 spliceosomal RNA [K14279]
  141289892: U5 spliceosomal RNA [K14279]
  141289906: U5 spliceosomal RNA [K14279]
  141289913: U5 spliceosomal RNA [K14279]
  141289921: U5 spliceosomal RNA [K14279]
  141289929: U5 spliceosomal RNA [K14279]
  141289934: U5 spliceosomal RNA [K14279]
  141289942: U5 spliceosomal RNA [K14279]
  141289950: U5 spliceosomal RNA [K14279]
  141289958: U5 spliceosomal RNA [K14279]
  141289963: U5 spliceosomal RNA [K14279]
  141289970: U5 spliceosomal RNA [K14279]
  141289984: U5 spliceosomal RNA [K14279]
  141289991: U5 spliceosomal RNA [K14279]
  141289999: U5 spliceosomal RNA [K14279]
  141290006: U5 spliceosomal RNA [K14279]
  141290011: U5 spliceosomal RNA [K14279]
  141290018: U5 spliceosomal RNA [K14279]
  141290025: U5 spliceosomal RNA [K14279]
  141290031: U5 spliceosomal RNA [K14279]
  141290037: U5 spliceosomal RNA [K14279]
  141290044: U5 spliceosomal RNA [K14279]
  141290058: U5 spliceosomal RNA [K14279]
  141290066: U5 spliceosomal RNA [K14279]
  141290073: U5 spliceosomal RNA [K14279]
  141290079: U5 spliceosomal RNA [K14279]
  141290086: U5 spliceosomal RNA [K14279]
  141290093: U5 spliceosomal RNA [K14279]
  141290101: U5 spliceosomal RNA [K14279]
  141290108: U5 spliceosomal RNA [K14279]
  141290115: U5 spliceosomal RNA [K14279]
  141290122: U5 spliceosomal RNA [K14279]
  141290132: U5 spliceosomal RNA [K14279]
  141290136: U5 spliceosomal RNA [K14279]
  141290141: U5 spliceosomal RNA [K14279]
  141290150: U5 spliceosomal RNA [K14279]
  141290157: U5 spliceosomal RNA [K14279]
  141290165: U5 spliceosomal RNA [K14279]
  141290172: U5 spliceosomal RNA [K14279]
  141290180: U5 spliceosomal RNA [K14279]
  141290186: U5 spliceosomal RNA [K14279]
  141290193: U5 spliceosomal RNA [K14279]
  141290207: U5 spliceosomal RNA [K14279]
  141290212: U5 spliceosomal RNA [K14279]
  141290220: U5 spliceosomal RNA [K14279]
  141290227: U5 spliceosomal RNA [K14279]
  141290234: U5 spliceosomal RNA [K14279]
  141290240: U5 spliceosomal RNA [K14279]
  141290248: U5 spliceosomal RNA [K14279]
  141290256: U5 spliceosomal RNA [K14279]
  141290262: U5 spliceosomal RNA [K14279]
  141290269: U5 spliceosomal RNA [K14279]
  141290285: U5 spliceosomal RNA [K14279]
  141290293: U5 spliceosomal RNA [K14279]
  141290300: U5 spliceosomal RNA [K14279]
  141290308: U5 spliceosomal RNA [K14279]
  141290315: U5 spliceosomal RNA [K14279]
  141290322: U5 spliceosomal RNA [K14279]
  141290329: U5 spliceosomal RNA [K14279]
  141290334: U5 spliceosomal RNA [K14279]
  141290342: U5 spliceosomal RNA [K14279]
  141290350: U5 spliceosomal RNA [K14279]
  141290367: U5 spliceosomal RNA [K14279]
  141290375: U5 spliceosomal RNA [K14279]
  141290379: U5 spliceosomal RNA [K14279]
  141290380: U5 spliceosomal RNA [K14279]
  141290381: U5 spliceosomal RNA [K14279]
  141290382: U5 spliceosomal RNA [K14279]
  141290386: U5 spliceosomal RNA [K14279]
  141290397: U5 spliceosomal RNA [K14279]
  141290408: U5 spliceosomal RNA [K14279]
  141290419: U5 spliceosomal RNA [K14279]
  141290427: U5 spliceosomal RNA [K14279]
  141290433: U5 spliceosomal RNA [K14279]
  141290436: U5 spliceosomal RNA [K14279]
  141290441: U5 spliceosomal RNA [K14279]
  141290456: U5 spliceosomal RNA [K14279]
  141290460: U5 spliceosomal RNA [K14279]
  141290466: U5 spliceosomal RNA [K14279]
  141290472: U5 spliceosomal RNA [K14279]
  141290480: U5 spliceosomal RNA [K14279]
  141290487: U5 spliceosomal RNA [K14279]
  141290492: U5 spliceosomal RNA [K14279]
  141290498: U5 spliceosomal RNA [K14279]
  141290505: U5 spliceosomal RNA [K14279]
  141290513: U5 spliceosomal RNA [K14279]
  141290525: U5 spliceosomal RNA [K14279]
  141290532: U5 spliceosomal RNA [K14279]
  141290539: U5 spliceosomal RNA [K14279]
  141290546: U5 spliceosomal RNA [K14279]
  141290554: U5 spliceosomal RNA [K14279]
  141290561: U5 spliceosomal RNA [K14279]
  141290569: U5 spliceosomal RNA [K14279]
  141290576: U5 spliceosomal RNA [K14279]
  141290584: U5 spliceosomal RNA [K14279]
  141290592: U5 spliceosomal RNA [K14279]
  141290606: U5 spliceosomal RNA [K14279]
  141290614: U5 spliceosomal RNA [K14279]
  141290622: U5 spliceosomal RNA [K14279]
  141290629: U5 spliceosomal RNA [K14279]
  141290637: U5 spliceosomal RNA [K14279]
  141290652: U5 spliceosomal RNA [K14279]
  141290660: U5 spliceosomal RNA [K14279]
  141290667: U5 spliceosomal RNA [K14279]
  141290674: U5 spliceosomal RNA [K14279]
  141290681: U5 spliceosomal RNA [K14279]
  141290696: U5 spliceosomal RNA [K14279]
  141290703: U5 spliceosomal RNA [K14279]
  141290711: U5 spliceosomal RNA [K14279]
  141290718: U5 spliceosomal RNA [K14279]
  141290726: U5 spliceosomal RNA [K14279]
  141290730: U5 spliceosomal RNA [K14279]
  141290736: U5 spliceosomal RNA [K14279]
  141290741: U5 spliceosomal RNA [K14279]
  141290748: U5 spliceosomal RNA [K14279]
  141290753: U5 spliceosomal RNA [K14279]
  141290761: U5 spliceosomal RNA [K14279]
  141290768: U5 spliceosomal RNA [K14279]
  141290775: U5 spliceosomal RNA [K14279]
  141290780: U5 spliceosomal RNA [K14279]
  141290783: U5 spliceosomal RNA [K14279]
  141290789: U5 spliceosomal RNA [K14279]
  141290796: U5 spliceosomal RNA [K14279]
  141290800: U5 spliceosomal RNA [K14279]
  141290805: U5 spliceosomal RNA [K14279]
  141290811: U5 spliceosomal RNA [K14279]
  141290823: U5 spliceosomal RNA [K14279]
  141290829: U5 spliceosomal RNA [K14279]
  141290835: U5 spliceosomal RNA [K14279]
  141290839: U5 spliceosomal RNA [K14279]
  141290845: U5 spliceosomal RNA [K14279]
  141290850: U5 spliceosomal RNA [K14279]
  141290857: U5 spliceosomal RNA [K14279]
  141290862: U5 spliceosomal RNA [K14279]
  141290869: U5 spliceosomal RNA [K14279]
  141290873: U5 spliceosomal RNA [K14279]
  141290887: U5 spliceosomal RNA [K14279]
  141290892: U5 spliceosomal RNA [K14279]
  141290899: U5 spliceosomal RNA [K14279]
  141290905: U5 spliceosomal RNA [K14279]
  141290912: U5 spliceosomal RNA [K14279]
  141290917: U5 spliceosomal RNA [K14279]
  141290922: U5 spliceosomal RNA [K14279]
  141290929: U5 spliceosomal RNA [K14279]
  141290937: U5 spliceosomal RNA [K14279]
  141290943: U5 spliceosomal RNA [K14279]
  141290956: U5 spliceosomal RNA [K14279]
  141290964: U5 spliceosomal RNA [K14279]
  141290972: U5 spliceosomal RNA [K14279]
  141290979: U5 spliceosomal RNA [K14279]
  141290987: U5 spliceosomal RNA [K14279]
  141290993: U5 spliceosomal RNA [K14279]
  141290998: U5 spliceosomal RNA [K14279]
  141291002: U5 spliceosomal RNA [K14279]
  141291008: U5 spliceosomal RNA [K14279]
  141291014: U5 spliceosomal RNA [K14279]
  141291027: U5 spliceosomal RNA [K14279]
  141291034: U5 spliceosomal RNA [K14279]
  141291041: U5 spliceosomal RNA [K14279]
  141291045: U5 spliceosomal RNA [K14279]
  141291050: U5 spliceosomal RNA [K14279]
  141291056: U5 spliceosomal RNA [K14279]
  141291062: U5 spliceosomal RNA [K14279]
  141291069: U5 spliceosomal RNA [K14279]
  141291075: U5 spliceosomal RNA [K14279]
  141291083: U5 spliceosomal RNA [K14279]
  141291096: U5 spliceosomal RNA [K14279]
  141291103: U5 spliceosomal RNA [K14279]
  141291111: U5 spliceosomal RNA [K14279]
  141291117: U5 spliceosomal RNA [K14279]
  141291123: U5 spliceosomal RNA [K14279]
  141291130: U5 spliceosomal RNA [K14279]
  141291137: U5 spliceosomal RNA [K14279]
  141291144: U5 spliceosomal RNA [K14279]
  141291152: U5 spliceosomal RNA [K14279]
  141291161: U5 spliceosomal RNA [K14279]
  141291174: U5 spliceosomal RNA [K14279]
  141291181: U5 spliceosomal RNA [K14279]
  141291187: U5 spliceosomal RNA [K14279]
  141291194: U5 spliceosomal RNA [K14279]
  141291199: U5 spliceosomal RNA [K14279]
  141291207: U5 spliceosomal RNA [K14279]
  141291215: U5 spliceosomal RNA [K14279]
  141291222: U5 spliceosomal RNA [K14279]
  141291229: U5 spliceosomal RNA [K14279]
  141291236: U5 spliceosomal RNA [K14279]
  141291247: U5 spliceosomal RNA [K14279]
  141291254: U5 spliceosomal RNA [K14279]
  141291258: U5 spliceosomal RNA [K14279]
  141291265: U5 spliceosomal RNA [K14279]
  141291272: U5 spliceosomal RNA [K14279]
  141291279: U5 spliceosomal RNA [K14279]
  141291285: U5 spliceosomal RNA [K14279]
  141291292: U5 spliceosomal RNA [K14279]
  141291300: U5 spliceosomal RNA [K14279]
  141291307: U5 spliceosomal RNA [K14279]
  141291322: U5 spliceosomal RNA [K14279]
  141291329: U5 spliceosomal RNA [K14279]
  141291336: U5 spliceosomal RNA [K14279]
  141291343: U5 spliceosomal RNA [K14279]
  141291350: U5 spliceosomal RNA [K14279]
  141291364: U5 spliceosomal RNA [K14279]
  141291372: U5 spliceosomal RNA [K14279]
  141291378: U5 spliceosomal RNA [K14279]
  141291385: U5 spliceosomal RNA [K14279]
  141291392: U5 spliceosomal RNA [K14279]
  141291406: U5 spliceosomal RNA [K14279]
  141291412: U5 spliceosomal RNA [K14279]
  141291425: U5 spliceosomal RNA [K14279]
  141291440: U5 spliceosomal RNA [K14279]
  141291459: U5 spliceosomal RNA [K14279]
  141291467: U5 spliceosomal RNA [K14279]
  141291482: U5 spliceosomal RNA [K14279]
  141291490: U5 spliceosomal RNA [K14279]
  141291496: U5 spliceosomal RNA [K14279]
  141291503: U5 spliceosomal RNA [K14279]
  141291508: U5 spliceosomal RNA [K14279]
  141291516: U5 spliceosomal RNA [K14279]
  141291523: U5 spliceosomal RNA [K14279]
  141291531: U5 spliceosomal RNA [K14279]
  141291539: U5 spliceosomal RNA [K14279]
  141302210: U5 spliceosomal RNA [K14279]
  141302211: U5 spliceosomal RNA [K14279]
  141302220: U5 spliceosomal RNA [K14279]
  141302221: U5 spliceosomal RNA [K14279]
  141302222: U5 spliceosomal RNA [K14279]
  141302223: U5 spliceosomal RNA [K14279]
  141302224: U5 spliceosomal RNA [K14279]
  141302225: U5 spliceosomal RNA [K14279]
  141302226: U5 spliceosomal RNA [K14279]
  141302227: U5 spliceosomal RNA [K14279]
  141302228: U5 spliceosomal RNA [K14279]
  141302230: U5 spliceosomal RNA [K14279]
  141302231: U5 spliceosomal RNA [K14279]
  141302232: U5 spliceosomal RNA [K14279]
  141302233: U5 spliceosomal RNA [K14279]
  141302234: U5 spliceosomal RNA [K14279]
  141302235: U5 spliceosomal RNA [K14279]
  141302236: U5 spliceosomal RNA [K14279]
  141302237: U5 spliceosomal RNA [K14279]
  141302238: U5 spliceosomal RNA [K14279]
  141302239: U5 spliceosomal RNA [K14279]
  141302241: U5 spliceosomal RNA [K14279]
  141302242: U5 spliceosomal RNA [K14279]
  141302243: U5 spliceosomal RNA [K14279]
  141302244: U5 spliceosomal RNA [K14279]
  141302245: U5 spliceosomal RNA [K14279]
  141302246: U5 spliceosomal RNA [K14279]
  141302247: U5 spliceosomal RNA [K14279]
  141303791: U5 spliceosomal RNA [K14279]
  141303792: U5 spliceosomal RNA [K14279]
  141303794: U5 spliceosomal RNA [K14279]
  141303795: U5 spliceosomal RNA [K14279]
  141303796: U5 spliceosomal RNA [K14279]
  141303797: U5 spliceosomal RNA [K14279]
  141303798: U5 spliceosomal RNA [K14279]
  141303799: U5 spliceosomal RNA [K14279]
  141303800: U5 spliceosomal RNA [K14279]
  141303802: U5 spliceosomal RNA [K14279]
  141303803: U5 spliceosomal RNA [K14279]
  141303804: U5 spliceosomal RNA [K14279]
  141303806: U5 spliceosomal RNA [K14279]
  141303807: U5 spliceosomal RNA [K14279]
  141303808: U5 spliceosomal RNA [K14279]
  141303809: U5 spliceosomal RNA [K14279]
  141303810: U5 spliceosomal RNA [K14279]
  141303811: U5 spliceosomal RNA [K14279]
  141303813: U5 spliceosomal RNA [K14279]
  141303814: U5 spliceosomal RNA [K14279]
  141303815: U5 spliceosomal RNA [K14279]
  141303816: U5 spliceosomal RNA [K14279]
  141303818: U5 spliceosomal RNA [K14279]
  141303819: U5 spliceosomal RNA [K14279]
  141303820: U5 spliceosomal RNA [K14279]
  141303821: U5 spliceosomal RNA [K14279]
  141303822: U5 spliceosomal RNA [K14279]
  141303824: U5 spliceosomal RNA [K14279]
  141303825: U5 spliceosomal RNA [K14279]
  141303826: U5 spliceosomal RNA [K14279]
  141303827: U5 spliceosomal RNA [K14279]
  141303828: U5 spliceosomal RNA [K14279]
  141303830: U5 spliceosomal RNA [K14279]
  141303831: U5 spliceosomal RNA [K14279]
  141303832: U5 spliceosomal RNA [K14279]
  141303833: U5 spliceosomal RNA [K14279]
  141303835: U5 spliceosomal RNA [K14279]
  141303836: U5 spliceosomal RNA [K14279]
  141303837: U5 spliceosomal RNA [K14279]
  141303838: U5 spliceosomal RNA [K14279]
  141303839: U5 spliceosomal RNA [K14279]
  141303840: U5 spliceosomal RNA [K14279]
  141303842: U5 spliceosomal RNA [K14279]
  141303843: U5 spliceosomal RNA [K14279]
  141303844: U5 spliceosomal RNA [K14279]
  141303846: U5 spliceosomal RNA [K14279]
  141303847: U5 spliceosomal RNA [K14279]
  141303848: U5 spliceosomal RNA [K14279]
  141303849: U5 spliceosomal RNA [K14279]
  141303850: U5 spliceosomal RNA [K14279]
  141303851: U5 spliceosomal RNA [K14279]
  141303852: U5 spliceosomal RNA [K14279]
  141303854: U5 spliceosomal RNA [K14279]
  141303855: U5 spliceosomal RNA [K14279]
  141303857: U5 spliceosomal RNA [K14279]
  141303858: U5 spliceosomal RNA [K14279]
  141303859: U5 spliceosomal RNA [K14279]
  141303860: U5 spliceosomal RNA [K14279]
  141303861: U5 spliceosomal RNA [K14279]
  141303862: U5 spliceosomal RNA [K14279]
  141303863: U5 spliceosomal RNA [K14279]
  141303864: U5 spliceosomal RNA [K14279]
  141303866: U5 spliceosomal RNA [K14279]
  141303868: U5 spliceosomal RNA [K14279]
  141303869: U5 spliceosomal RNA [K14279]
  141303870: U5 spliceosomal RNA [K14279]
  141303871: U5 spliceosomal RNA [K14279]
  141303872: U5 spliceosomal RNA [K14279]
  141303873: U5 spliceosomal RNA [K14279]
  141303874: U5 spliceosomal RNA [K14279]
  141303875: U5 spliceosomal RNA [K14279]
  141303876: U5 spliceosomal RNA [K14279]
  141303879: U5 spliceosomal RNA [K14279]
  141303880: U5 spliceosomal RNA [K14279]
  141303881: U5 spliceosomal RNA [K14279]
  141303882: U5 spliceosomal RNA [K14279]
  141303883: U5 spliceosomal RNA [K14279]
  141303884: U5 spliceosomal RNA [K14279]
  141303885: U5 spliceosomal RNA [K14279]
  141303886: U5 spliceosomal RNA [K14279]
  141303887: U5 spliceosomal RNA [K14279]
  141303888: U5 spliceosomal RNA [K14279]
  141303892: U5 spliceosomal RNA [K14279]
  141303893: U5 spliceosomal RNA [K14279]
  141303894: U5 spliceosomal RNA [K14279]
  141303895: U5 spliceosomal RNA [K14279]
  141303896: U5 spliceosomal RNA [K14279]
  141303898: U5 spliceosomal RNA [K14279]
  141303899: U5 spliceosomal RNA [K14279]
  141303900: U5 spliceosomal RNA [K14279]
  141303902: U5 spliceosomal RNA [K14279]
  141303903: U5 spliceosomal RNA [K14279]
  141303905: U5 spliceosomal RNA [K14279]
  141303906: U5 spliceosomal RNA [K14279]
  141303907: U5 spliceosomal RNA [K14279]
  141303908: U5 spliceosomal RNA [K14279]
  141303909: U5 spliceosomal RNA [K14279]
  141303910: U5 spliceosomal RNA [K14279]
  141303911: U5 spliceosomal RNA [K14279]
  141303913: U5 spliceosomal RNA [K14279]
  141303914: U5 spliceosomal RNA [K14279]
  141303915: U5 spliceosomal RNA [K14279]
  141303917: U5 spliceosomal RNA [K14279]
  141303918: U5 spliceosomal RNA [K14279]
  141307958: U5 spliceosomal RNA [K14279]
  141307959: U5 spliceosomal RNA [K14279]
  141307962: U5 spliceosomal RNA [K14279]
  141307963: U5 spliceosomal RNA [K14279]
  141307964: U5 spliceosomal RNA [K14279]
  141307965: U5 spliceosomal RNA [K14279]
  141307966: U5 spliceosomal RNA [K14279]
  141307967: U5 spliceosomal RNA [K14279]
  141307969: U5 spliceosomal RNA [K14279]
  141307970: U5 spliceosomal RNA [K14279]
  141307971: U5 spliceosomal RNA [K14279]
  141307973: U5 spliceosomal RNA [K14279]
  141307974: U5 spliceosomal RNA [K14279]
  141307975: U5 spliceosomal RNA [K14279]
  141307976: U5 spliceosomal RNA [K14279]
  141307977: U5 spliceosomal RNA [K14279]
  141307978: U5 spliceosomal RNA [K14279]
  141307979: U5 spliceosomal RNA [K14279]
  141307981: U5 spliceosomal RNA [K14279]
  141307982: U5 spliceosomal RNA [K14279]
  141307984: U5 spliceosomal RNA [K14279]
  141307985: U5 spliceosomal RNA [K14279]
  141307986: U5 spliceosomal RNA [K14279]
  141307988: U5 spliceosomal RNA [K14279]
  141311159: U5 spliceosomal RNA [K14279]
  141311160: U5 spliceosomal RNA [K14279]
  141311161: U5 spliceosomal RNA [K14279]
  141311162: U5 spliceosomal RNA [K14279]
  141311163: U5 spliceosomal RNA [K14279]
  141311164: U5 spliceosomal RNA [K14279]
  141311165: U5 spliceosomal RNA [K14279]
  141311166: U5 spliceosomal RNA [K14279]
  141311169: U5 spliceosomal RNA [K14279]
  141311170: U5 spliceosomal RNA [K14279]
  141311171: U5 spliceosomal RNA [K14279]
  141311172: U5 spliceosomal RNA [K14279]
  141311173: U5 spliceosomal RNA [K14279]
  141311175: U5 spliceosomal RNA [K14279]
  141311176: U5 spliceosomal RNA [K14279]
  141311177: U5 spliceosomal RNA [K14279]
  141311179: U5 spliceosomal RNA [K14279]
  141311180: U5 spliceosomal RNA [K14279]
  141311182: U5 spliceosomal RNA [K14279]
  141311183: U5 spliceosomal RNA [K14279]
  141311184: U5 spliceosomal RNA [K14279]
  141311185: U5 spliceosomal RNA [K14279]
  141311186: U5 spliceosomal RNA [K14279]
  141311187: U5 spliceosomal RNA [K14279]
  141311188: U5 spliceosomal RNA [K14279]
  141311190: U5 spliceosomal RNA [K14279]
  141311191: U5 spliceosomal RNA [K14279]
  141311192: U5 spliceosomal RNA [K14279]
  141311194: U5 spliceosomal RNA [K14279]
  141311195: U5 spliceosomal RNA [K14279]
  141311196: U5 spliceosomal RNA [K14279]
  141311197: U5 spliceosomal RNA [K14279]
  141311198: U5 spliceosomal RNA [K14279]
  141311199: U5 spliceosomal RNA [K14279]
  141311201: U5 spliceosomal RNA [K14279]
  141311202: U5 spliceosomal RNA [K14279]
  141311203: U5 spliceosomal RNA [K14279]
  141311204: U5 spliceosomal RNA [K14279]
  141311206: U5 spliceosomal RNA [K14279]
  141311207: U5 spliceosomal RNA [K14279]
  141311208: U5 spliceosomal RNA [K14279]
  141311209: U5 spliceosomal RNA [K14279]
  141311210: U5 spliceosomal RNA [K14279]
  141311212: U5 spliceosomal RNA [K14279]
  141311213: U5 spliceosomal RNA [K14279]
  141311214: U5 spliceosomal RNA [K14279]
  141311215: U5 spliceosomal RNA [K14279]
  141311216: U5 spliceosomal RNA [K14279]

Name of this pathway: Spliceosome - Garra rufa (doctor fish)
KEGG pathway grf03040
